ecModel_batch_improved (Yeast-Species-GEMs, ec_Dekkera_bruxellensis_GEM): Reactions with no subsystem (part 2 of 18)
Organism: Brettanomyces bruxellensis
3295 reactions and 604 genes.

- acetyl-CoA + L-serine => coenzyme A + O-acetyl-L-serine in the cytoplasm. serine O-acetyltransferase, encoded by (Dekkera_bruxellensis@Seq_2517 and A0A3F2Y4S3_DEKBR and A0A3F2Y882_DEKBR) or (Dekkera_bruxellensis@Seq_2517 and A0A3F2Y4S3_DEKBR) or (Dekkera_bruxellensis@Seq_5459 and A0A3F2Y4S3_DEKBR and A0A3F2Y882_DEKBR) or (Dekkera_bruxellensis@Seq_5459 and A0A3F2Y4S3_DEKBR).
- O-acetyl-L-serine [cytoplasm] => O-acetyl-L-serine [mitochondrion]. O-acetyl-L-serine transport, no gene assigned. NOTES: added after Gapfilling (PR #185); MNXR95416
- O-acetyl-L-serine + hydrogen sulfide => acetate + L-cysteine in the mitochondrion. O3-acetyl-L-serine:hydrogen-sulfide 2-amino-2-carboxyethyltransferase; O3-acetyl-L-serine acetate-lyase (adding hydrogen sulfide) (EC 2.5.1.47), encoded by A0A3F2Y9N7_DEKBR. NOTES: added after new annotation (PR #142)
- acetate + L-cysteine => O-acetyl-L-serine + hydrogen sulfide in the mitochondrion. O3-acetyl-L-serine:hydrogen-sulfide 2-amino-2-carboxyethyltransferase; O3-acetyl-L-serine acetate-lyase (adding hydrogen sulfide) (reversible) (EC 2.5.1.47), encoded by A0A3F2Y9N7_DEKBR. NOTES: added after new annotation (PR #142)
- O-acetyl-L-serine [mitochondrion] => O-acetyl-L-serine [cytoplasm]. O-acetyl-L-serine transport (reversible), no gene assigned. NOTES: added after Gapfilling (PR #185); MNXR95416
- hydrogen sulfide [mitochondrion] => hydrogen sulfide [cytoplasm]. hydrogen sulfide transport (reversible), no gene assigned. NOTES: added after Gapfilling (PR #185); MNXR100494
- hydrogen sulfide + 2 oxygen => H+ + sulphate in the cytoplasm. Hydrogen sulfide oxidation, no gene assigned. NOTES: added after the Biolog update (PR #149); general sulfur metabolism_S Source
- sulphate [cytoplasm] => sulphate [endoplasmic reticulum]. Putative sulfate transporter YPR003C, encoded by A0A3F2XZX7_DEKBR. NOTES: added after new annotation (PR #142)
- sulphate [endoplasmic reticulum] => sulphate [cytoplasm]. Putative sulfate transporter YPR003C (reversible), encoded by A0A3F2XZX7_DEKBR. NOTES: added after new annotation (PR #142)
- 3.04e-05 iron(2+) + 0.00363 potassium + 0.00397 sodium + 0.02 sulphate + 0.00129 chloride + 0.00273 Mn(2+) + 0.000748 Zn(2+) + 0.000217 Ca(2+) + 0.00124254 Mg(2+) + 0.000659 Cu2(+) => ion in the cytoplasm. ion pseudoreaction, no gene assigned. NOTES:added for BiomassUpdate (PR #174)
- hydrogen sulfide + O-succinyl-L-homoserine => L-homocysteine + succinate in the cytoplasm. O4-succinyl-L-homoserine:hydrogen sulfide S-(3-amino-3-carboxypropyl)transferase; O-succinyl-L-homoserine succinate-lyase (adding hydrogen sulfide) (EC 2.5.1.-, 2.5.1.48), encoded by A0A3F2Y910_DEKBR. NOTES: added after the Biolog update (PR #149); rhea:27826;L-methionine_N Source
- L-homocysteine + succinate => hydrogen sulfide + O-succinyl-L-homoserine in the cytoplasm. O4-succinyl-L-homoserine:hydrogen sulfide S-(3-amino-3-carboxypropyl)transferase; O-succinyl-L-homoserine succinate-lyase (adding hydrogen sulfide) (reversible) (EC 2.5.1.-, 2.5.1.48), encoded by A0A3F2Y910_DEKBR. NOTES: added after the Biolog update (PR #149); rhea:27826;L-methionine_N Source
- hydrogen sulfide [cytoplasm] => hydrogen sulfide [mitochondrion]. hydrogen sulfide transport, no gene assigned. NOTES: added after Gapfilling (PR #185); MNXR100494
- FAD + succinate + 4.2215e-07 prot_A0A3F2Y730 => FADH2 + fumarate in the cytoplasm. soluble fumarate reductase (reversible) (No1), encoded by A0A3F2Y730_DEKBR.
- FMNH2 + fumarate + 4.2215e-07 prot_A0A3F2Y730 => FMN + succinate in the cytoplasm. fumarate reductase (FMN) (No1), encoded by A0A3F2Y730_DEKBR.
- FMN + H+ + NADH => FMNH2 + NAD in the cytoplasm. FMN reductase (EC 1.5.1.39), encoded by Dekkera_bruxellensis@Seq_4462.
- FMNH2 + oxygen + 2-hydroxyethane-1-sulfonate => FMN + glycolaldehyde + H+ + H2O + sulphite in the cytoplasm. FMNH2-dependent alkanesulfonate monooxygenase (EC 1.14.14.5), no gene assigned. NOTES: added after the Biolog update (PR #149); rhea:29715;2-hydroxyethane-1-sulfonate_S Source
- FMN + H+ + NADPH => FMNH2 + NADP(+) in the cytoplasm. FMN reductase (EC 1.5.1.39), encoded by Dekkera_bruxellensis@Seq_4462.
- NADP(+) + pyridoxine => H+ + NADPH + pyridoxal in the cytoplasm. Pyridoxine:NADP+ 4-oxidoreductase (EC 1.1.1.65), encoded by A0A3F2Y0X2_DEKBR. NOTES: added after new annotation (PR #142)
- ATP + pyridoxal => ADP + H+ + pyridoxal 5'-phosphate in the cytoplasm. pyridoxal kinase, encoded by A0A3F2Y2Q4_DEKBR.
- H+ + NADPH + pyridoxal => NADP(+) + pyridoxine in the cytoplasm. Pyridoxine:NADP+ 4-oxidoreductase (reversible) (EC 1.1.1.65), encoded by A0A3F2Y0X2_DEKBR. NOTES: added after new annotation (PR #142)
- NADP(+) + (R)-2,3-dihydroxy-3-methylbutanoate => H+ + NADPH + 3-hydroxy-3-methyl-2-oxobutanoate in the cytoplasm. (R)-2,3-Dihydroxy-3-methylbutanoate:NADP+ oxidoreductase (isomerizing) (EC 1.1.1.86), no gene assigned. NOTES: metabolites observed in metabolomics data (PR #156)
- H+ + NADPH + 3-hydroxy-3-methyl-2-oxobutanoate => NADP(+) + (R)-2,3-dihydroxy-3-methylbutanoate in the cytoplasm. (R)-2,3-Dihydroxy-3-methylbutanoate:NADP+ oxidoreductase (isomerizing) (reversible) (EC 1.1.1.86), no gene assigned. NOTES: metabolites observed in metabolomics data (PR #156)
- NADP(+) + (R)-2,3-dihydroxy-3-methylbutanoate => H+ + NADPH + (2S)-2-acetolactate in the cytoplasm. (R)-2,3-dihydroxy-3-methylbutanoate:NADP+ oxidoreductase (isomerizing) (EC 1.1.1.383, 1.1.1.86), no gene assigned. NOTES: metabolites observed in metabolomics data (PR #156)
- D-xylose + NADP(+) => H+ + NADPH + D-xylono-1,5-lactone in the cytoplasm. D-xylose:DP+ 1-oxidoreductase (EC 1.1.1.179), encoded by A0A3F2Y6K3_DEKBR.
- H+ + NADPH + D-xylono-1,5-lactone => D-xylose + NADP(+) in the cytoplasm. D-xylose:DP+ 1-oxidoreductase (reversible) (EC 1.1.1.179), encoded by A0A3F2Y6K3_DEKBR.
- D-xylose [cytoplasm] => D-xylose [extracellular]. D-xylose transport (reversible), encoded by A0A3F2Y9X4_DEKBR or Dekkera_bruxellensis@Seq_2354 or A0A3F2YAB6_DEKBR.
- D-xylose [extracellular] => D-xylose [cytoplasm]. D-xylose transport, encoded by A0A3F2Y9X4_DEKBR or Dekkera_bruxellensis@Seq_2354 or A0A3F2YAB6_DEKBR.
- NADP(+) + xylitol => D-xylulose + H+ + NADPH in the cytoplasm. Xylitol:DP+ 4-oxidoreductase (L-xylulose-forming) (EC 1.1.1.10), encoded by A0A3F2Y2M7_DEKBR.
- D-xylulose + H+ + NADPH => NADP(+) + xylitol in the cytoplasm. Xylitol:DP+ 4-oxidoreductase (L-xylulose-forming) (reversible) (EC 1.1.1.10), encoded by A0A3F2Y2M7_DEKBR.
- NADP(+) + D-arabinitol => D-xylulose + H+ + NADPH in the cytoplasm. D-arabinitol:DP+ oxidoreductase (EC 1.1.1.287), encoded by A0A3F2YAB6_DEKBR or A0A3F2Y8U9_DEKBR.
- D-xylulose + H+ + NADPH => NADP(+) + D-arabinitol in the cytoplasm. D-arabinitol:DP+ oxidoreductase (reversible) (EC 1.1.1.287), encoded by A0A3F2YAB6_DEKBR or A0A3F2Y8U9_DEKBR.
- NADP(+) + D-arabinitol => H+ + NADPH + D-ribulose in the cytoplasm. D-arabinitol:DP+ oxidoreductase (EC 1.1.1.287), encoded by A0A3F2YAB6_DEKBR or A0A3F2Y8U9_DEKBR.
- H+ + NADH + D-ribulose => NAD + D-arabinitol in the cytoplasm. D-arabinitol:D+ 2-oxidoreductase (D-ribulose-forming) (reversible) (EC 1.1.1.250), encoded by A0A3F2Y9T4_DEKBR.
- NAD + D-arabinitol => D-xylulose + H+ + NADH in the cytoplasm. D-arabinitol:NAT 4-oxidoreductase (EC 1.1.1.11), no gene assigned. NOTES: added after the Biolog update (PR #149); rhea:17921;D-arabinose_C Source
- NAD + D-arabinitol => H+ + NADH + D-ribulose in the cytoplasm. D-arabinitol:D+ 2-oxidoreductase (D-ribulose-forming) (EC 1.1.1.250), encoded by A0A3F2Y9T4_DEKBR.
- H+ + NADPH + D-ribulose => NADP(+) + D-arabinitol in the cytoplasm. D-arabinitol:DP+ oxidoreductase (reversible) (EC 1.1.1.287), encoded by A0A3F2YAB6_DEKBR or A0A3F2Y8U9_DEKBR.
- NADP(+) + 1,2-dihydronaphthalene-1,2-diol => H+ + NADPH + naphthalene-1,2-diol in the cytoplasm. "1,2-Dihydronaphthalene-1,2-diol dehydrogenase" (EC 1.5.1.30, 1.5.1.45), encoded by A0A3F2Y6K3_DEKBR.
- NADP(+) + 2 1,4-benzosemiquinone => H+ + NADPH + 2 quinone in the cytoplasm. NADPH2:quinone oxidoreductase (reversible) (EC 1.6.5.5), encoded by A0A3F2Y3Q5_DEKBR. NOTES: added after new annotation (PR #142)
- H+ + NADPH + 2 quinone => NADP(+) + 2 1,4-benzosemiquinone in the cytoplasm. NADPH2:quinone oxidoreductase (EC 1.6.5.5), encoded by A0A3F2Y3Q5_DEKBR. NOTES: added after new annotation (PR #142)
- H+ [cytoplasm] + 2 iron(2+) [cytoplasm] + NADP(+) [cytoplasm] => NADPH [cytoplasm] + 2 iron(3+) [extracellular]. Fe(II):NADP+ oxidoreductase (reversible) (EC 1.16.1.7), encoded by A0A3F2Y7B0_DEKBR or A0A3F2Y521_DEKBR. NOTES: added after new annotation (PR #142)
- NADPH [cytoplasm] + 2 iron(3+) [extracellular] => H+ [cytoplasm] + 2 iron(2+) [cytoplasm] + NADP(+) [cytoplasm]. Fe(II):NADP+ oxidoreductase (EC 1.16.1.7), encoded by A0A3F2Y7B0_DEKBR or A0A3F2Y521_DEKBR. NOTES: added after new annotation (PR #142)
- iron(2+) [cytoplasm] => iron(2+) [mitochondrion]. iron (II) transport, encoded by Dekkera_bruxellensis@Seq_4349.
- 4 H+ + 4 iron(2+) + oxygen => 2 H2O + 4 iron(3+) in the mitochondrion. Fe(II):oxygen oxidoreductase; Fe2+:oxygen oxidoreductase (EC 1.16.3.1), encoded by A0A3F2Y0R5_DEKBR. NOTES: added after new annotation (PR #142)
- 2 H2O + 4 iron(3+) => 4 H+ + 4 iron(2+) + oxygen in the mitochondrion. Fe(II):oxygen oxidoreductase; Fe2+:oxygen oxidoreductase (reversible) (EC 1.16.3.1), encoded by A0A3F2Y0R5_DEKBR. NOTES: added after new annotation (PR #142)
- H+ [cytoplasm] + 2 iron(2+) [cytoplasm] + NADP(+) [cytoplasm] => NADPH [cytoplasm] + 2 iron(3+) [vacuole]. Fe(II):NADP+ oxidoreductase (reversible) (EC 1.16.1.7), encoded by A0A3F2Y9W4_DEKBR. NOTES: added after new annotation (PR #142)
- NADPH [cytoplasm] + 2 iron(3+) [vacuole] => H+ [cytoplasm] + 2 iron(2+) [cytoplasm] + NADP(+) [cytoplasm]. Fe(II):NADP+ oxidoreductase (EC 1.16.1.7), encoded by A0A3F2Y9W4_DEKBR. NOTES: added after new annotation (PR #142)
- NADP(+) + xylitol => H+ + NADPH + L-xylulose in the cytoplasm. Xylitol:NADP+ 4-oxidoreductase (L-xylulose-forming) (reversible) (EC 1.1.1.10), no gene assigned. NOTES: added after the Biolog update (PR #149); rhea:17025;D-arabinose_C Source
- H+ + NADPH + L-xylulose => NADP(+) + xylitol in the cytoplasm. Xylitol:NADP+ 4-oxidoreductase (L-xylulose-forming) (EC 1.1.1.10), no gene assigned. NOTES: added after the Biolog update (PR #149); rhea:17025;D-arabinose_C Source
- D-glucitol + NADP(+) => H+ + L-sorbose + NADPH in the cytoplasm. D-glucitol:DP+ oxidoreductase (reversible) (EC 1.14.13.-), encoded by Dekkera_bruxellensis@Seq_4155.
- H+ + L-sorbose + NADPH => D-glucitol + NADP(+) in the cytoplasm. D-glucitol:DP+ oxidoreductase (EC 1.14.13.-), encoded by Dekkera_bruxellensis@Seq_4155.
- D-glucitol [cytoplasm] => D-glucitol [extracellular]. D-sorbitol transport (reversible), encoded by A0A3F2Y9X4_DEKBR or Dekkera_bruxellensis@Seq_2354 or A0A3F2YAB6_DEKBR.
- D-glucitol [extracellular] => D-glucitol [cytoplasm]. D-sorbitol transport, encoded by A0A3F2Y9X4_DEKBR or Dekkera_bruxellensis@Seq_2354 or A0A3F2YAB6_DEKBR.
- L-sorbose [cytoplasm] => L-sorbose [extracellular]. L-sorbose transport (reversible), encoded by A0A3F2Y9X4_DEKBR or Dekkera_bruxellensis@Seq_2354 or A0A3F2YAB6_DEKBR.
- L-sorbose [extracellular] => L-sorbose [cytoplasm]. L-sorbose transport, encoded by A0A3F2Y9X4_DEKBR or Dekkera_bruxellensis@Seq_2354 or A0A3F2YAB6_DEKBR.
- H+ + L-sorbose + NADH => NAD + L-iditol in the cytoplasm. D-Iditol:NAD+ 2-oxidoreductase (reversible) (EC 1.1.1.14), encoded by A0A3F2Y0I6_DEKBR or A0A3F2Y0I6_DEKBR. NOTES: added after new annotation (PR #142)
- NAD + L-iditol => H+ + L-sorbose + NADH in the cytoplasm. D-Iditol:NAD+ 2-oxidoreductase (EC 1.1.1.14), encoded by A0A3F2Y0I6_DEKBR or A0A3F2Y0I6_DEKBR. NOTES: added after new annotation (PR #142)
- xylitol [cytoplasm] => xylitol [extracellular]. xylitol transport (reversible), encoded by A0A3F2Y9X4_DEKBR or Dekkera_bruxellensis@Seq_2354 or A0A3F2YAB6_DEKBR.
- xylitol [extracellular] => xylitol [cytoplasm]. xylitol transport, encoded by A0A3F2Y9X4_DEKBR or Dekkera_bruxellensis@Seq_2354 or A0A3F2YAB6_DEKBR.
- ATP + D-ribulose => ADP + D-ribulose 5-phosphate + H+ in the cytoplasm. ATP:D-ribulose 5-phosphotransferase (reversible) (EC 2.7.1.16, 2.7.1.47), encoded by A0A3F2Y979_DEKBR. NOTES: added after Gapfilling;
- D-ribulose 5-phosphate => 2-hydroxy-3-oxobutyl phosphate + formate + H+ in the cytoplasm. 3,4-dihydroxy-2-butanone-4-phosphate synthase (EC 4.1.99.12), encoded by A0A3F2Y5X4_DEKBR. NOTES: added after Gapfilling;
- formate [cytoplasm] => formate [extracellular]. formate transport (reversible), encoded by A0A3F2Y0V3_DEKBR.
- formate [extracellular] => formate [cytoplasm]. formate transport, encoded by A0A3F2Y0V3_DEKBR.
- ADP + D-ribulose 5-phosphate + H+ => ATP + D-ribulose in the cytoplasm. ATP:D-ribulose 5-phosphotransferase (EC 2.7.1.16, 2.7.1.47), encoded by A0A3F2Y979_DEKBR. NOTES: added after Gapfilling;
- H+ [cytoplasm] + pyridoxine [cytoplasm] => H+ [extracellular] + pyridoxine [extracellular]. pyridoxine symport (reversible), encoded by A0A3F2XWD9_DEKBR.
- H+ [extracellular] + pyridoxine [extracellular] => H+ [cytoplasm] + pyridoxine [cytoplasm]. pyridoxine symport, encoded by A0A3F2XWD9_DEKBR.
- FMN + H2O => phosphate + riboflavin in the cytoplasm. riboflavin-5-phosphate phosphohydrolase (EC 3.1.3.2), encoded by A0A3F2XZH6_DEKBR or A0A3F2Y852_DEKBR. NOTES: added after new annotation (PR #142)
- riboflavin [cytoplasm] => riboflavin [mitochondrion]. riboflavin transport, no gene assigned.
- phosphate + riboflavin => FMN + H2O in the cytoplasm. riboflavin-5-phosphate phosphohydrolase (reversible) (EC 3.1.3.2), encoded by A0A3F2XZH6_DEKBR or A0A3F2Y852_DEKBR. NOTES: added after new annotation (PR #142)
- FMN + succinate + 4.2215e-07 prot_A0A3F2Y730 => FMNH2 + fumarate in the cytoplasm. fumarate reductase (FMN) (reversible) (No1), encoded by A0A3F2Y730_DEKBR.
- glycolaldehyde [cytoplasm] => glycolaldehyde [mitochondrion]. glycoaldehyde transport, no gene assigned.
- glycolaldehyde [mitochondrion] => glycolaldehyde [cytoplasm]. glycoaldehyde transport (reversible), no gene assigned.
- glycolaldehyde [cytoplasm] => glycolaldehyde [extracellular]. glycoaldehyde transport (reversible), no gene assigned.
- glycolaldehyde [extracellular] => glycolaldehyde [cytoplasm]. glycoaldehyde transport, no gene assigned.
- sulphite [cytoplasm] => sulphite [extracellular]. sulfite transport, encoded by A0A3F2Y320_DEKBR.
- sulphite [cytoplasm] => sulphite [mitochondrion]. sulphite transport, no gene assigned. NOTES: added after Gapfilling (PR #185); MNXR104460
- H+ + sulphite + thiocyanate => hydrogen cyanide + thiosulfate in the mitochondrion. thiosulfate:cyanide sulfurtranserase (reversible) (EC 2.8.1.1, 2.8.1.-), encoded by A0A3F2XYI4_DEKBR or A0A3F2Y6H7_DEKBR. NOTES: added after new annotation (PR #142)
- hydrogen cyanide + thiosulfate => H+ + sulphite + thiocyanate in the mitochondrion. thiosulfate:cyanide sulfurtranserase (EC 2.8.1.1, 2.8.1.-), encoded by A0A3F2XYI4_DEKBR or A0A3F2Y6H7_DEKBR. NOTES: added after new annotation (PR #142)
- sulphite [mitochondrion] => sulphite [cytoplasm]. sulphite transport (reversible), no gene assigned. NOTES: added after Gapfilling (PR #185); MNXR104460
- thiosulfate [mitochondrion] => thiosulfate [cytoplasm]. thiosulfate transport (reversible), no gene assigned. NOTES: added after Gapfilling (PR #185); MNXR104966
- thiosulfate [cytoplasm] => thiosulfate [mitochondrion]. thiosulfate transport, no gene assigned. NOTES: added after Gapfilling (PR #185); MNXR104966
- 2 ferrocytochrome c [mitochondrion] + 2 thiosulfate [cytoplasm] => 2 ferricytochrome c [mitochondrion] + tetrathionate [cytoplasm]. thiosulfate:ferricytochrome-c oxidoreductase (reversible) (EC 1.8.2.2), no gene assigned. NOTES: added after the Biolog update (PR #149); R00029;tetrathionate_S Source
- 2 ferricytochrome c [mitochondrion] + tetrathionate [cytoplasm] => 2 ferrocytochrome c [mitochondrion] + 2 thiosulfate [cytoplasm]. thiosulfate:ferricytochrome-c oxidoreductase (EC 1.8.2.2), no gene assigned. NOTES: added after the Biolog update (PR #149); R00029;tetrathionate_S Source
- thiosulfate [cytoplasm] => thiosulfate [extracellular]. thiosulfate transport (reversible), no gene assigned. NOTES: added after the Biolog update (PR #149); rhea:32807;thiosulfate_S Source
- thiosulfate [extracellular] => thiosulfate [cytoplasm]. thiosulfate transport, no gene assigned. NOTES: added after the Biolog update (PR #149); rhea:32807;thiosulfate_S Source
- tetrathionate [cytoplasm] => tetrathionate [extracellular]. etrathionate transport via diffusion (reversible), no gene assigned. NOTES: added after the Biolog update (PR #149); bigg:TETtex;tetrathionate_S Source
- tetrathionate [extracellular] => tetrathionate [cytoplasm]. etrathionate transport via diffusion, no gene assigned. NOTES: added after the Biolog update (PR #149); bigg:TETtex;tetrathionate_S Source
- (sulfur carrier)-H + L-cysteine => L-alanine + (sulfur carrier)-SH in the mitochondrion. L-cysteine:sulfur-acceptor sulfurtransferase (EC 2.8.1.7), encoded by A0A3F2Y1X8_DEKBR. NOTES: added after new annotation (PR #142)
- L-alanine [mitochondrion] => L-alanine [cytoplasm]. L-alanine transport, no gene assigned.
- L-alanine + (sulfur carrier)-SH => (sulfur carrier)-H + L-cysteine in the mitochondrion. L-cysteine:sulfur-acceptor sulfurtransferase (reversible) (EC 2.8.1.7), encoded by A0A3F2Y1X8_DEKBR. NOTES: added after new annotation (PR #142)
- acetyl-CoA [cytoplasm] => acetyl-CoA [nucleus]. acetyl-CoA transport, no gene assigned.
- acetyl-CoA [nucleus] => acetyl-CoA [cytoplasm]. acetyl-CoA transport (reversible), no gene assigned.
- acetyl-CoA + spermine => coenzyme A + H+ + N(1)-acetylspermine in the cytoplasm. diamine transaminase, encoded by A0A3F2Y2B7_DEKBR.
- acetyl-CoA + spermidine => coenzyme A + H+ + N(1)-acetylspermidine in the cytoplasm. spermidine acetyltransferase, no gene assigned.
- L-cysteine + oxygen + 7.716e-05 prot_A0A3F2Y0U8 => H+ + 3-sulfino-L-alanine in the cytoplasm. L-Cysteine:oxygen oxidoreductase (No1), encoded by A0A3F2Y0U8_DEKBR.
- H2O + 3-sulfino-L-alanine => L-alanine + sulphite in the cytoplasm. 3-Sulfino-L-alanine 4-carboxy-lyase (EC 3.13.1.-), no gene assigned. NOTES: added after the Biolog update (PR #149); rhea:28278;3-sulfino-L-alanine_S Source
- H+ [cytoplasm] + 3-sulfino-L-alanine [cytoplasm] => H+ [extracellular] + 3-sulfino-L-alanine [extracellular]. 3-Sulfino-L-alanine transport via proton antiport (reversible), no gene assigned. NOTES: added after the Biolog update (PR #149); seed:rxn12567;3-sulfino-L-alanine_S Source
- H+ [extracellular] + 3-sulfino-L-alanine [extracellular] => H+ [cytoplasm] + 3-sulfino-L-alanine [cytoplasm]. 3-Sulfino-L-alanine transport via proton antiport, no gene assigned. NOTES: added after the Biolog update (PR #149); seed:rxn12567;3-sulfino-L-alanine_S Source
- H+ [cytoplasm] + N-acetyl-L-cysteine [cytoplasm] => H+ [extracellular] + N-acetyl-L-cysteine [extracellular]. Acetylcysteine transport via proton symport (reversible), no gene assigned. NOTES: added after the Biolog update (PR #149); seed:rxn12528;N-acetyl-L-cysteine_S Source
- H+ [extracellular] + N-acetyl-L-cysteine [extracellular] => H+ [cytoplasm] + N-acetyl-L-cysteine [cytoplasm]. Acetylcysteine transport via proton symport, no gene assigned. NOTES: added after the Biolog update (PR #149); seed:rxn12528;N-acetyl-L-cysteine_S Source
- ATP [cytoplasm] + H2O [cytoplasm] + L-cysteine [extracellular] => ADP [cytoplasm] + H+ [cytoplasm] + L-cysteine [cytoplasm] + phosphate [cytoplasm]. MNXR97026 (EC 3.6.3.21), encoded by A0A3F2XXN9_DEKBR.
- L-glycine [cytoplasm] => L-glycine [mitochondrion]. glycine transport, encoded by A0A3F2Y0P7_DEKBR.
- L-glycine [mitochondrion] => L-glycine [cytoplasm]. glycine transport (reversible), encoded by A0A3F2Y0P7_DEKBR.
- L-glycine + NAD + Sulfur donor => 3 H2O + nicotinamide + ADP-5-ethyl-4-methylthiazole-2-carboxylate in the cytoplasm. Thiamine thiazole synthase (Thiazole biosynthetic enzyme), encoded by A0A3F2Y766_DEKBR. NOTES: added after new annotation (PR #142)
- nicotinamide + S-adenosyl-L-methionine => 1-methylnicotinamide + S-adenosyl-L-homocysteine in the cytoplasm. nicotinamide N-methyltransferase (EC 2.1.1.-), encoded by A0A3F2Y2L5_DEKBR.
- S-adenosyl-L-homocysteine [cytoplasm] => S-adenosyl-L-homocysteine [mitochondrion]. S-adenosyl-L-homocysteine transport, no gene assigned.
- S-adenosyl-L-homocysteine [mitochondrion] => S-adenosyl-L-homocysteine [cytoplasm]. S-adenosyl-L-homocysteine transport (reversible), no gene assigned.
- S-adenosyl-L-homocysteine [cytoplasm] => S-adenosyl-L-homocysteine [endoplasmic reticulum membrane]. S-adenosyl-L-homocysteine transport, cytoplasm-ER membrane, no gene assigned.
- S-adenosyl-L-homocysteine [endoplasmic reticulum membrane] => S-adenosyl-L-homocysteine [cytoplasm]. S-adenosyl-L-homocysteine transport, cytoplasm-ER membrane (reversible), no gene assigned.
- H+ + S-adenosyl-L-homocysteine + [cytochrome c]-N6-methyl-L-lysine => S-adenosyl-L-methionine + [cytochrome c]-L-lysine in the cytoplasm. Cytochrome c lysine N-methyltransferase 1 (EC 2.1.1.59) (reversible), encoded by A0A3F2Y8L9_DEKBR. NOTES: added after new annotation (PR #142)
- (2R,3S)-3-isopropylmalate + S-adenosyl-L-methionine => 3-hydroxy-2-isopropyl-4-methoxy-4-oxobutanoate + S-adenosyl-L-homocysteine in the cytoplasm. 3-isopropylmalate 3-methyltransferase (EC 2.1.1.145), encoded by A0A3F2Y5R2_DEKBR.
- H+ + S-adenosyl-L-homocysteine + anserine => S-adenosyl-L-methionine + carnosine in the cytoplasm. S-adenosyl-L-methionine:carnosine N-methyltransferase (reversible) (EC 2.1.1.22), encoded by A0A3F2Y4G4_DEKBR. NOTES: added after new annotation (PR #142)
- 2-(3-amino-3-carboxypropyl)-L-histidine + S-adenosyl-L-methionine => 2-[3-carboxy-3-(methylammonio)propyl]-L-histidine + H+ + S-adenosyl-L-homocysteine in the cytoplasm. diphthine synthase (EC 2.1.1.314), encoded by A0A3F2Y0C2_DEKBR.
- S-adenosyl-L-homocysteine + Protein C-terminal S-farnesyl-L-cysteine methyl ester + 0.00022222 prot_A0A3F2XX35 => S-adenosyl-L-methionine + Protein C-terminal S-farnesyl-L-cysteine in the cytoplasm. S-Adenosyl-L-methionine:protein-C-terminal-S-farnesyl-L-cysteine O-methyltransferase (reversible) (No1), encoded by A0A3F2XX35_DEKBR.
- L-histidine + S-adenosyl-L-methionine => H+ + N(pros)-methyl-L-histidine + S-adenosyl-L-homocysteine in the cytoplasm. hnRNP arginine N-methyltransferase (EC 2.1.1.-), encoded by A0A3F2XWN5_DEKBR.
- S-adenosyl-L-methionine + trans-aconitate => (2E)-3-(methoxycarbonyl)pent-2-enedioic acid + S-adenosyl-L-homocysteine in the cytoplasm. trans-aconitate 3-methyltransferase (EC 2.1.1.145), encoded by A0A3F2Y5R2_DEKBR.
- S-adenosyl-L-methionine [cytoplasm] => S-adenosyl-L-methionine [mitochondrion]. S-adenosyl-L-methionine transport, encoded by A0A3F2XYA2_DEKBR.
- S-adenosyl-L-methionine [mitochondrion] => S-adenosyl-L-methionine [cytoplasm]. S-adenosyl-L-methionine transport (reversible), encoded by A0A3F2XYA2_DEKBR.
- oxygen + S-adenosyl-L-methionine + zymosterol => ergosta-5,7,22,24(28)-tetraen-3beta-ol + H+ + 2 H2O + S-adenosyl-L-homocysteine in the cytoplasm. cholestenol delta-isomerase, lumped reaction, no gene assigned.
- ergosta-5,7,22,24(28)-tetraen-3beta-ol [cytoplasm] => ergosta-5,7,22,24(28)-tetraen-3beta-ol [endoplasmic reticulum]. ergosta-5,6,22,24,(28)-tetraen-3beta-ol transport, no gene assigned.
- ergosta-5,7,22,24(28)-tetraen-3beta-ol [endoplasmic reticulum] => ergosta-5,7,22,24(28)-tetraen-3beta-ol [cytoplasm]. ergosta-5,6,22,24,(28)-tetraen-3beta-ol transport (reversible), no gene assigned.
- ergosta-5,7,22,24(28)-tetraen-3beta-ol [cytoplasm] => ergosta-5,7,22,24(28)-tetraen-3beta-ol [extracellular]. ergosta-5,7,22,24(28)-tetraen-3beta-ol transport (reversible), no gene assigned.
- ergosta-5,7,22,24(28)-tetraen-3beta-ol [extracellular] => ergosta-5,7,22,24(28)-tetraen-3beta-ol [cytoplasm]. ergosta-5,7,22,24(28)-tetraen-3beta-ol transport, no gene assigned.
- S-adenosyl-L-methionine [cytoplasm] => S-adenosyl-L-methionine [endoplasmic reticulum membrane]. S-adenosyl-L-methionine transport, cytoplasm-ER membrane, no gene assigned.
- S-adenosyl-L-methionine [endoplasmic reticulum membrane] => S-adenosyl-L-methionine [cytoplasm]. S-adenosyl-L-methionine transport, cytoplasm-ER membrane (reversible), no gene assigned.
- S-adenosyl-L-methionine + [cytochrome c]-L-lysine => H+ + S-adenosyl-L-homocysteine + [cytochrome c]-N6-methyl-L-lysine in the cytoplasm. Cytochrome c lysine N-methyltransferase 1 (EC 2.1.1.59), encoded by A0A3F2Y8L9_DEKBR. NOTES: added after new annotation (PR #142)
- S-adenosyl-L-methionine + carnosine => H+ + S-adenosyl-L-homocysteine + anserine in the cytoplasm. S-adenosyl-L-methionine:carnosine N-methyltransferase (EC 2.1.1.22), encoded by A0A3F2Y4G4_DEKBR. NOTES: added after new annotation (PR #142)
- S-adenosyl-L-methionine [cytoplasm] => S-adenosyl-L-methionine [nucleus]. S-adenosyl-L-methionine transport, no gene assigned. NOTES: added after Gapfilling (PR #185); MNXR95809
- S-adenosyl-L-methionine [nucleus] => S-adenosyl-L-methionine [cytoplasm]. S-adenosyl-L-methionine transport (reversible), no gene assigned. NOTES: added after Gapfilling (PR #185); MNXR95809
- S-adenosyl-L-methionine + Protein C-terminal S-farnesyl-L-cysteine + 0.00022222 prot_A0A3F2XX35 => S-adenosyl-L-homocysteine + Protein C-terminal S-farnesyl-L-cysteine methyl ester in the cytoplasm. S-Adenosyl-L-methionine:protein-C-terminal-S-farnesyl-L-cysteine O-methyltransferase (No1), encoded by A0A3F2XX35_DEKBR.
- S-adenosyl-L-methionine + L-lysine-[histone] => pmet_r_4193 in the nucleus. S-Adenosyl-L-methionine:histone-L-lysine N6-methyltransferase (arm), encoded by A0A3F2Y6P3_DEKBR or A0A3F2YA85_DEKBR or A0A3F2Y476_DEKBR or A0A3F2Y4H8_DEKBR.
- pmet_r_4193 [nucleus] + 0.00021044 prot_A0A3F2Y6P3 [cytoplasm] => H+ [nucleus] + S-adenosyl-L-homocysteine [nucleus] + N6-methyl-L-lysine-[histone] [nucleus]. S-Adenosyl-L-methionine:histone-L-lysine N6-methyltransferase (No1), encoded by A0A3F2Y6P3_DEKBR.
- H+ + S-adenosyl-L-homocysteine + N6-methyl-L-lysine-[histone] => pmet_r_4193_REV in the nucleus. S-Adenosyl-L-methionine:histone-L-lysine N6-methyltransferase (reversible) (arm), encoded by A0A3F2Y6P3_DEKBR or A0A3F2YA85_DEKBR or A0A3F2Y476_DEKBR or A0A3F2Y4H8_DEKBR.
- 0.00021044 prot_A0A3F2Y6P3 [cytoplasm] + pmet_r_4193_REV [nucleus] => S-adenosyl-L-methionine [nucleus] + L-lysine-[histone] [nucleus]. S-Adenosyl-L-methionine:histone-L-lysine N6-methyltransferase (reversible) (No1), encoded by A0A3F2Y6P3_DEKBR.
- 0.00021044 prot_A0A3F2YA85 [cytoplasm] + pmet_r_4193_REV [nucleus] => S-adenosyl-L-methionine [nucleus] + L-lysine-[histone] [nucleus]. S-Adenosyl-L-methionine:histone-L-lysine N6-methyltransferase (reversible) (No2), encoded by A0A3F2YA85_DEKBR.
- 0.00021044 prot_A0A3F2Y476 [cytoplasm] + pmet_r_4193_REV [nucleus] => S-adenosyl-L-methionine [nucleus] + L-lysine-[histone] [nucleus]. S-Adenosyl-L-methionine:histone-L-lysine N6-methyltransferase (reversible) (No3), encoded by A0A3F2Y476_DEKBR.
- 0.00021044 prot_A0A3F2Y4H8 [cytoplasm] + pmet_r_4193_REV [nucleus] => S-adenosyl-L-methionine [nucleus] + L-lysine-[histone] [nucleus]. S-Adenosyl-L-methionine:histone-L-lysine N6-methyltransferase (reversible) (No4), encoded by A0A3F2Y4H8_DEKBR.
- pmet_r_4193 [nucleus] + 0.00021044 prot_A0A3F2YA85 [cytoplasm] => H+ [nucleus] + S-adenosyl-L-homocysteine [nucleus] + N6-methyl-L-lysine-[histone] [nucleus]. S-Adenosyl-L-methionine:histone-L-lysine N6-methyltransferase (No2), encoded by A0A3F2YA85_DEKBR.
- pmet_r_4193 [nucleus] + 0.00021044 prot_A0A3F2Y476 [cytoplasm] => H+ [nucleus] + S-adenosyl-L-homocysteine [nucleus] + N6-methyl-L-lysine-[histone] [nucleus]. S-Adenosyl-L-methionine:histone-L-lysine N6-methyltransferase (No3), encoded by A0A3F2Y476_DEKBR.
- pmet_r_4193 [nucleus] + 0.00021044 prot_A0A3F2Y4H8 [cytoplasm] => H+ [nucleus] + S-adenosyl-L-homocysteine [nucleus] + N6-methyl-L-lysine-[histone] [nucleus]. S-Adenosyl-L-methionine:histone-L-lysine N6-methyltransferase (No4), encoded by A0A3F2Y4H8_DEKBR.
- 2 S-adenosyl-L-methionine [mitochondrion] + Protein N6-(octanoyl)lysine [mitochondrion] + 2 Sulfur donor [mitochondrion] + 5.2312e-08 prot_A0A3F2Y3C2 [cytoplasm] => 2 L-methionine [mitochondrion] + Protein N6-(lipoyl)lysine [mitochondrion] + 2 5'-Deoxyadenosine [mitochondrion]. protein N6-(octanoyl)lysine:sulfur sulfurtransferase (No1), encoded by A0A3F2Y3C2_DEKBR.
- L-methionine [mitochondrion] => L-methionine [cytoplasm]. methionine transport, encoded by A0A3F2XXY3_DEKBR or Dekkera_bruxellensis@Seq_3812 or A0A3F2Y349_DEKBR or A0A3F2Y139_DEKBR.
- 2 L-methionine [mitochondrion] + Protein N6-(lipoyl)lysine [mitochondrion] + 2 5'-Deoxyadenosine [mitochondrion] + 5.2312e-08 prot_A0A3F2Y3C2 [cytoplasm] => 2 S-adenosyl-L-methionine [mitochondrion] + Protein N6-(octanoyl)lysine [mitochondrion] + 2 Sulfur donor [mitochondrion]. protein N6-(octanoyl)lysine:sulfur sulfurtransferase (reversible) (No1), encoded by A0A3F2Y3C2_DEKBR.
- octanoyl-ACP [mitochondrion] + 2 S-adenosyl-L-methionine [mitochondrion] + 2 Sulfur donor [mitochondrion] + 5.2312e-08 prot_A0A3F2Y3C2 [cytoplasm] => 2 L-methionine [mitochondrion] + Lipoyl-[acp] [mitochondrion] + 2 5'-Deoxyadenosine [mitochondrion]. octanoyl-[acp]:sulfur sulfurtransferase (No1), encoded by A0A3F2Y3C2_DEKBR.
- 2 L-methionine [mitochondrion] + Lipoyl-[acp] [mitochondrion] + 2 5'-Deoxyadenosine [mitochondrion] + 5.2312e-08 prot_A0A3F2Y3C2 [cytoplasm] => octanoyl-ACP [mitochondrion] + 2 S-adenosyl-L-methionine [mitochondrion] + 2 Sulfur donor [mitochondrion]. octanoyl-[acp]:sulfur sulfurtransferase (reversible) (No1), encoded by A0A3F2Y3C2_DEKBR.
- octanoyl-ACP [mitochondrion] + Apoprotein [mitochondrion] + 0.0013889 prot_A0A3F2Y5Q6 [cytoplasm] => ACP1 [mitochondrion] + Protein N6-(octanoyl)lysine [mitochondrion]. octanoyl-[acp]:protein N6-octanoyltransferase (No1), encoded by A0A3F2Y5Q6_DEKBR.
- ACP1 [mitochondrion] + Protein N6-(octanoyl)lysine [mitochondrion] + 0.0013889 prot_A0A3F2Y5Q6 [cytoplasm] => octanoyl-ACP [mitochondrion] + Apoprotein [mitochondrion]. octanoyl-[acp]:protein N6-octanoyltransferase (reversible) (No1), encoded by A0A3F2Y5Q6_DEKBR.
- Apoprotein [mitochondrion] + Lipoyl-[acp] [mitochondrion] + 0.0013889 prot_A0A3F2Y5Q6 [cytoplasm] => ACP1 [mitochondrion] + Protein N6-(lipoyl)lysine [mitochondrion]. lipoyl-[acp]:protein N6-lipoyltransferase (No1), encoded by A0A3F2Y5Q6_DEKBR.
- ACP1 [mitochondrion] + Protein N6-(lipoyl)lysine [mitochondrion] + 0.0013889 prot_A0A3F2Y5Q6 [cytoplasm] => Apoprotein [mitochondrion] + Lipoyl-[acp] [mitochondrion]. lipoyl-[acp]:protein N6-lipoyltransferase (reversible) (No1), encoded by A0A3F2Y5Q6_DEKBR.
- nicotinamide [cytoplasm] => nicotinamide [nucleus]. nicotinamide diffusion, no gene assigned.
- nicotinamide [nucleus] => nicotinamide [cytoplasm]. nicotinamide diffusion (reversible), no gene assigned.
- 3 H2O + nicotinamide + ADP-5-ethyl-4-methylthiazole-2-carboxylate => L-glycine + NAD + Sulfur donor in the cytoplasm. Thiamine thiazole synthase (Thiazole biosynthetic enzyme) (reversible), encoded by A0A3F2Y766_DEKBR. NOTES: added after new annotation (PR #142)
- H+ [cytoplasm] + L-glycine [cytoplasm] => H+ [vacuole] + L-glycine [vacuole]. Glycine transport (vacuole), no gene assigned. NOTES: added after the Biolog update (PR #149); rhea:28899;L-glycine_N Source
- H+ [vacuole] + L-glycine [vacuole] => H+ [cytoplasm] + L-glycine [cytoplasm]. Glycine transport (vacuole) (reversible), no gene assigned. NOTES: added after the Biolog update (PR #149); rhea:28899;L-glycine_N Source
- H2O + L-glycine + oxygen => ammonium + glyoxylate + hydrogen peroxide in the cytoplasm. glycine:oxygen oxidoreductase (deaminating);Aminoacetic acid:oxygen oxidoreductase (deaminating) (EC 1.4.3.19, 1.4.3.3), encoded by A0A3F2Y6A6_DEKBR or A0A3F2Y9Y0_DEKBR or A0A3F2Y2L0_DEKBR.
- H+ [cytoplasm] + L-glycine [cytoplasm] => H+ [extracellular] + L-glycine [extracellular]. glycine transport (reversible), encoded by A0A3F2XXY3_DEKBR or Dekkera_bruxellensis@Seq_3812 or A0A3F2Y349_DEKBR or A0A3F2Y139_DEKBR or A0A3F2Y1I5_DEKBR or A0A3F2Y7B2_DEKBR.
- H+ [extracellular] + L-glycine [extracellular] => H+ [cytoplasm] + L-glycine [cytoplasm]. glycine transport, encoded by A0A3F2XXY3_DEKBR or Dekkera_bruxellensis@Seq_3812 or A0A3F2Y349_DEKBR or A0A3F2Y139_DEKBR or A0A3F2Y1I5_DEKBR or A0A3F2Y7B2_DEKBR.
- L-glycine + S-Substituted L-cysteine => H2O + R-S-Cysteinylglycine in the cytoplasm. Cys-Gly metallodipeptidase DUG1 (EC 3.4.13.-) (Deficient in utilization of glutathione protein 1) (GSH degradosomal complex subunit DUG1) (reversible), encoded by A0A3F2Y181_DEKBR. NOTES: added after new annotation (PR #142)
- H2O + R-S-Cysteinylglycine => L-glycine + S-Substituted L-cysteine in the cytoplasm. Cys-Gly metallodipeptidase DUG1 (EC 3.4.13.-) (Deficient in utilization of glutathione protein 1) (GSH degradosomal complex subunit DUG1), encoded by A0A3F2Y181_DEKBR. NOTES: added after new annotation (PR #142)
- H2O + L-glutamine => ammonium + L-glutamate in the cytoplasm. glutaminase, encoded by A0A3F2XZJ0_DEKBR.
- H+ [vacuole] + L-glutamine [cytoplasm] => H+ [cytoplasm] + L-glutamine [vacuole]. L-glutamine transport, encoded by A0A3F2XY75_DEKBR.
- L-glutamine [cytoplasm] => L-glutamine [nucleus]. L-glutamine transport, no gene assigned.
- L-glutamine [nucleus] => L-glutamine [cytoplasm]. L-glutamine transport (reversible), no gene assigned.
- L-glutamine [cytoplasm] => L-glutamine [mitochondrion]. L-glutamine transport, no gene assigned. NOTES: added after Gapfilling (PR #185); MNXR100259
- L-glutamine [mitochondrion] => L-glutamine [cytoplasm]. L-glutamine transport (reversible), no gene assigned. NOTES: added after Gapfilling (PR #185); MNXR100259
- H+ [cytoplasm] + L-glutamine [cytoplasm] => H+ [extracellular] + L-glutamine [extracellular]. L-glutamine transport (reversible), encoded by A0A3F2XXY3_DEKBR or Dekkera_bruxellensis@Seq_3812 or A0A3F2Y349_DEKBR or A0A3F2Y139_DEKBR or A0A3F2Y1I5_DEKBR.
- H+ [extracellular] + L-glutamine [extracellular] => H+ [cytoplasm] + L-glutamine [cytoplasm]. L-glutamine transport, encoded by A0A3F2XXY3_DEKBR or Dekkera_bruxellensis@Seq_3812 or A0A3F2Y349_DEKBR or A0A3F2Y139_DEKBR or A0A3F2Y1I5_DEKBR.
- ATP [mitochondrion] + H2O [mitochondrion] + L-glutamyl-tRNA(Gln) [mitochondrion] + L-glutamine [mitochondrion] + 1.0443e-07 prot_A0A3F2Y9W9 [cytoplasm] => ADP [mitochondrion] + 2 H+ [mitochondrion] + L-glutamate [mitochondrion] + phosphate [mitochondrion] + Gln-tRNA(Gln) [mitochondrion]. Glutamyl-tRNA(Gln) amidotransferase subunit B, mitochondrial (Glu-AdT subunit B) (EC 6.3.5.-) (Cytochrome c oxidase assembly factor PET112) (No1), encoded by A0A3F2Y9W9_DEKBR.
- uracil + aldehydo-D-ribose 5-phosphate => H2O + pseudouridine 5'-phosphate in the cytoplasm. uracil hydro-lyase (adding D-ribose 5-phosphate;pseudouridine-5'-phosphate-forming) (EC 4.2.1.70), encoded by A0A3F2Y555_DEKBR.
- H2O + pseudouridine 5'-phosphate => ribose-5-phosphate + uracil in the cytoplasm. yUMP synthetase (reversible) (EC 5.4.99.-, 5.4.99.25, 5.4.99.44, 5.4.99.45), encoded by A0A3F2Y8I1_DEKBR or A0A3F2Y841_DEKBR or Dekkera_bruxellensis@Seq_2664.
- ribose-5-phosphate + uracil => H2O + pseudouridine 5'-phosphate in the cytoplasm. yUMP synthetase (EC 5.4.99.-, 5.4.99.25, 5.4.99.44, 5.4.99.45), encoded by A0A3F2Y8I1_DEKBR or A0A3F2Y841_DEKBR or Dekkera_bruxellensis@Seq_2664.
- H2O + pseudouridine 5'-phosphate => uracil + aldehydo-D-ribose 5-phosphate in the cytoplasm. uracil hydro-lyase (adding D-ribose 5-phosphate;pseudouridine-5'-phosphate-forming) (reversible) (EC 4.2.1.70), encoded by A0A3F2Y555_DEKBR.
- H+ + 3-oxopropanoate => acetaldehyde + carbon dioxide in the cytoplasm. 3-oxopropanoate carboxy-lyase (EC 4.1.1.-, 4.2.1.155), no gene assigned. NOTES: metabolites observed in metabolomics data (PR #156)
- acetaldehyde [cytoplasm] => acetaldehyde [mitochondrion]. acetaldehyde transport (reversible), no gene assigned.
- acetaldehyde [mitochondrion] => acetaldehyde [cytoplasm]. acetaldehyde transport, no gene assigned.
- acetaldehyde [cytoplasm] => acetaldehyde [extracellular]. acetaldehyde transport (reversible), no gene assigned.
- acetaldehyde [extracellular] => acetaldehyde [cytoplasm]. acetaldehyde transport, no gene assigned.
- H+ [cytoplasm] + 3-oxalomalate(3-) [cytoplasm] => H+ [extracellular] + 3-oxalomalate(3-) [extracellular]. 3-Oxalomalate transport via proton symport (reversible), no gene assigned. NOTES: added after the Biolog update (PR #149); seed:rxn12545;3-oxalomalate(3-)_C Source
- H+ [extracellular] + 3-oxalomalate(3-) [extracellular] => H+ [cytoplasm] + 3-oxalomalate(3-) [cytoplasm]. 3-Oxalomalate transport via proton symport, no gene assigned. NOTES: added after the Biolog update (PR #149); seed:rxn12545;3-oxalomalate(3-)_C Source
- citrate => pmet_r_4262 in the mitochondrion. citrate hydroxymutase (arm), encoded by A0A3F2Y5B3_DEKBR or A0A3F2XZP1_DEKBR.
- 5.2411e-05 prot_A0A3F2Y5B3 [cytoplasm] + pmet_r_4262 [mitochondrion] => isocitrate [mitochondrion]. citrate hydroxymutase (No1), encoded by A0A3F2Y5B3_DEKBR.
- isocitrate => pmet_r_4262_REV in the mitochondrion. citrate hydroxymutase (reversible) (arm), encoded by A0A3F2Y5B3_DEKBR or A0A3F2XZP1_DEKBR.
- 0.00025253 prot_A0A3F2Y5B3 [cytoplasm] + pmet_r_4262_REV [mitochondrion] => citrate [mitochondrion]. citrate hydroxymutase (reversible) (No1), encoded by A0A3F2Y5B3_DEKBR.
- 0.00025253 prot_A0A3F2XZP1 [cytoplasm] + pmet_r_4262_REV [mitochondrion] => citrate [mitochondrion]. citrate hydroxymutase (reversible) (No2), encoded by A0A3F2XZP1_DEKBR.
- 5.2411e-05 prot_A0A3F2XZP1 [cytoplasm] + pmet_r_4262 [mitochondrion] => isocitrate [mitochondrion]. citrate hydroxymutase (No2), encoded by A0A3F2XZP1_DEKBR.
- citrate [cytoplasm] => citrate [extracellular]. citrate transport (reversible), no gene assigned.